# Riboflavin metabolism - Microbulbifer sp. THAF38
KEGG pathway mict00740
Organism: Microbulbifer sp. THAF38 (Prokaryotes > Bacteria > other Gammaproteobacteria > Microbulbifer)
The steps and any description are KEGG's general ones. This genome's genes are matched to them by orthology.
Class: Metabolism > Metabolism of cofactors and vitamins

## Riboflavin biosynthesis, plants and bacteria, GTP => riboflavin/FMN/FAD (module M00125, partly present)
(1) GTP => 2,5-Diamino-6-(5-phospho-D-ribosylamino)pyrimidin-4(3H)-one. GTP + 4 H2O <=> Formate + 2,5-Diamino-6-(5-phospho-D-ribosylamino)pyrimidin-4(3H)-one + 2 Orthophosphate (R00425, EC 3.5.4.25). Catalysed by GTP cyclohydrolase II: ribA (FIU95_17755); 3,4-dihydroxy 2-butanone 4-phosphate synthase / GTP cyclohydrolase II: ribB (FIU95_17785).
(2) 2,5-Diamino-6-(5-phospho-D-ribosylamino)pyrimidin-4(3H)-one => 5-Amino-6-(5'-phosphoribosylamino)uracil. 2,5-Diamino-6-(5-phospho-D-ribosylamino)pyrimidin-4(3H)-one + H2O <=> 5-Amino-6-(5'-phosphoribosylamino)uracil + Ammonia (R03459, EC 3.5.4.26). Catalysed by diaminohydroxyphosphoribosylaminopyrimidine deaminase / 5-amino-6-(5-phosphoribosylamino)uracil reductase: ribD (FIU95_17795).
(3) 5-Amino-6-(5'-phosphoribosylamino)uracil => 5-Amino-6-(5'-phospho-D-ribitylamino)uracil. 5-Amino-6-(5'-phospho-D-ribitylamino)uracil + NADP+ <=> 5-Amino-6-(5'-phosphoribosylamino)uracil + NADPH + H+ (R03458, EC 1.1.1.193). Catalysed by diaminohydroxyphosphoribosylaminopyrimidine deaminase / 5-amino-6-(5-phosphoribosylamino)uracil reductase: ribD.
(4) 5-Amino-6-(5'-phospho-D-ribitylamino)uracil => 5-Amino-6-(1-D-ribitylamino)uracil. Reaction R07280. No gene is listed for this step.
(5) New starting compound: D-Ribulose 5-phosphate => L-3,4-Dihydroxybutan-2-one 4-phosphate. D-Ribulose 5-phosphate <=> L-3,4-Dihydroxybutan-2-one 4-phosphate + Formate (R07281, EC 4.1.99.12). Catalysed by 3,4-dihydroxy 2-butanone 4-phosphate synthase / GTP cyclohydrolase II: ribB.
(6) 5-Amino-6-(1-D-ribitylamino)uracil + L-3,4-Dihydroxybutan-2-one 4-phosphate => 6,7-Dimethyl-8-(D-ribityl)lumazine. 5-Amino-6-(1-D-ribitylamino)uracil + L-3,4-Dihydroxybutan-2-one 4-phosphate <=> 6,7-Dimethyl-8-(D-ribityl)lumazine + 2 H2O + Orthophosphate (R04457, EC 2.5.1.78). Catalysed by 6,7-dimethyl-8-ribityllumazine synthase: ribE1 (FIU95_17780).
(7) 6,7-Dimethyl-8-(D-ribityl)lumazine => Riboflavin. 2 6,7-Dimethyl-8-(D-ribityl)lumazine <=> Riboflavin + 5-Amino-6-(1-D-ribitylamino)uracil (R00066, EC 2.5.1.9). Catalysed by riboflavin synthase: ribE2 (FIU95_17790).
(8) Riboflavin => FMN. ATP + Riboflavin <=> ADP + FMN (R00549, EC 2.7.1.26). Catalysed by riboflavin kinase / FMN adenylyltransferase: ribF (FIU95_02655).
(9) FMN => FAD. ATP + FMN <=> Diphosphate + FAD (R00161, EC 2.7.7.2). Catalysed by riboflavin kinase / FMN adenylyltransferase: ribF.

## Further reactions
  Dimethylallyl phosphate + Reduced FMN => Prenylated FMNH2. Dimethylallyl phosphate + Reduced FMN <=> Prenylated FMNH2 + Orthophosphate (R11225, EC 2.5.1.129). Catalysed by flavin prenyltransferase: FIU95_16570.
  Dimethylallyl diphosphate => Dimethylallyl phosphate. Dimethylallyl diphosphate + H2O <=> Dimethylallyl phosphate + Orthophosphate (R12896, EC 3.6.1.-). Catalysed by ADP-ribose diphosphatase: nudF (FIU95_18940).
